One subsystem of KBase model GCF_000219045.1, a genome-scale metabolic model of Francisella salina: 4 reactions and 4 genes.
The model file names no subsystems; reactions are grouped by the subsystem or pathway that their identifiers have in BiGG, VMH, KEGG or MetaCyc, so a group may be only a fragment of its pathway.

- NAD + CoA + 3-Oxopropanoate <=> NADH + CO2 + Acetyl-CoA in the cytosol. 3-Oxopropanoate:NAD+ oxidoreductase (decarboxylating, CoA-acetylating) (EC 1.2.1.18, 1.2.1.27), encoded by F7308_RS08315.
- 3-Hydroxypropanoyl-CoA <=> H2O + Acrylyl-CoA in the cytosol. 3-Hydroxypropionyl-CoA hydro-lyase (EC 4.2.1.116, 4.2.1.17), encoded by F7308_RS04160.
- L-Aspartate + H+ => CO2 + beta-Alanine in the cytosol. L-aspartate 1-carboxy-lyase (beta-alanine-forming) (EC 4.1.1.11, 4.1.1.15), encoded by F7308_RS04830.
- ATP + beta-Alanine + Pantoate => PPi + AMP + 2 H+ + PAN in the cytosol. (R)-Pantoate:beta-alanine ligase (AMP-forming) (EC 6.3.2.1), encoded by F7308_RS04835.

Subsystem: beta-Alanine metabolism